L-phenylalanine biosynthesis in Solidesulfovibrio aerotolerans

Class: Amino-acid biosynthesis. Proteins placed by automatic annotation (unreviewed entries).

Sub-pathway: phenylpyruvate from prephenate
Step 1 of 1: prephenate dehydratase (EC 4.2.1.51); chorismate mutase (EC 5.4.99.5). Genes: pheA (GTA51_16005, A0A7C9IMY9)
  prephenate + H(+) = 3-phenylpyruvate + CO2 + H2O [RHEA:21648]
  chorismate = prephenate [RHEA:13897]
